Pyridoxal 5'-phosphate biosynthesis in Nesterenkonia alkaliphila

Class: Cofactor biosynthesis. Proteins placed by automatic annotation (unreviewed entries).

Member: pyridoxal 5'-phosphate synthase (glutamine hydrolyzing) (EC 4.3.3.6). Genes: pdxS (GNZ21_10965, A0A7K1UK67)
  aldehydo-D-ribose 5-phosphate + D-glyceraldehyde 3-phosphate + L-glutamine = pyridoxal 5'-phosphate + L-glutamate + phosphate + 3 H2O + H(+) [RHEA:31507]
Member: pyridoxal 5'-phosphate synthase (glutamine hydrolyzing) (EC 4.3.3.6); glutaminase (EC 3.5.1.2). Genes: pdxT (GNZ21_10960, A0A7K1UK69)
  aldehydo-D-ribose 5-phosphate + D-glyceraldehyde 3-phosphate + L-glutamine = pyridoxal 5'-phosphate + L-glutamate + phosphate + 3 H2O + H(+) [RHEA:31507]
  L-glutamine + H2O = L-glutamate + NH4(+) [RHEA:15889]
